Organism: Aspergillus welwitschiae. Proteins placed by automatic annotation (unreviewed entries).

Sub-pathway: S-adenosyl-L-methionine from L-methionine
Step 1 of 1: methionine adenosyltransferase (EC 2.5.1.6). Genes: BDQ94DRAFT_134827 (A0A3F3QHV4)
  L-methionine + ATP + H2O = S-adenosyl-L-methionine + phosphate + diphosphate [RHEA:21080]

Not placed at a step:
Other members. Genes: BDQ94DRAFT_149865 (A0A3F3PS83)

Pathway: S-adenosyl-L-methionine biosynthesis (amino-acid biosynthesis) in Aspergillus welwitschiae.
